Phenylalanine, tyrosine and tryptophan biosynthesis in Methanosaeta thermophila (strain DSM 6194 / PT)
Subsystem of Path2Models BMID000000140760, a genome-scale metabolic model of Methanosaeta thermophila (strain DSM 6194 / PT). It holds 32 reactions and 39 genes.
The model assigns no subsystems; reactions are grouped by the KEGG pathway of their KEGG reaction, so a group may be only a fragment of its pathway. Arrows are two-way because the pipeline did not curate directions.

1. L-tyrosine:2-oxoglutarate aminotransferase (MNXR32524_i), EC 2.6.1.1, 2.6.1.5, 2.6.1.57, 2.6.1.9
   2-oxoglutarate + L-tyrosine zwitterion <=> 3-(4-hydroxyphenyl)pyruvate + L-glutamate  (intracellular)
   Genes: MTHE_RS02775 [Mthe_0542] or MTHE_RS06820 [Mthe_1308] or hisC [Mthe_0312]
   KEGG R00734

2. Prephenate:NAD+ oxidoreductase(decarboxylating) (MNXR4402_i), EC 1.3.1.12, 1.3.1.43, 1.3.1.52
   prephenate + NAD(+) <=> NADH(2-) + CO(2) + 3-(4-hydroxyphenyl)pyruvate  (intracellular)
   Genes: MTHE_RS07865 [Mthe_1502] or MetaCyc_GHKI_1551_MONOMER
   KEGG R01728

3. Prephenate:NADP+ oxidoreductase(decarboxylating) (MNXR4403_i), EC 1.3.1.13, 1.3.1.43
   CO(2) + 3-(4-hydroxyphenyl)pyruvate + NADPH <=> NADP(+) + prephenate  (intracellular)
   Genes: MTHE_RS07865 [Mthe_1502] or MetaCyc_GHKI_1551_MONOMER
   KEGG R01730

4. Shikimate:NADP+ 3-oxidoreductase (MNXR55917_i), EC 1.1.1.25, 1.1.1.282
   H(+) + NADPH + 3-Dehydroshikimate <=> NADP(+) + shikimate  (intracellular)
   Genes: aroE [Mthe_1501] or MetaCyc_GHKI_1550_MONOMER
   KEGG R02413

5. ATP:shikimate 3-phosphotransferase (MNXR4842_i), EC 2.7.1.71
   H(+) + 3-phosphoshikimate + ADP <=> ATP + shikimate  (intracellular)
   Genes: MTHE_RS07060 [Mthe_1354] or MetaCyc_GHKI_1393_MONOMER
   KEGG R02412

6. Shikimate:pyrroloquinoline-quinone 3-oxidoreductase (MNXR59365_i), EC 1.1.5.8, 1.1.99.25
   3-Dehydroshikimate + pyrroloquinoline quinol(3-) <=> pyrroloquinoline quinone + shikimate  (intracellular)
   Genes: aroE [Mthe_1501]
   KEGG R02415

7. shikimate:NAD+ 3-oxidoreductase (MNXR56274_i), EC 1.1.1.-, 1.1.1.25, 1.1.1.282
   H(+) + NADH(2-) + 3-Dehydroshikimate <=> shikimate + NAD(+)  (intracellular)
   Genes: aroE [Mthe_1501]
   KEGG R06847

8. R08569 (MNXR18224_i), EC 1.4.1.-, 1.4.1.24
   H2O + 2-amino-2,3,7-trideoxy-D-lyxo-hept-6-ulosonate + NAD(+) <=> H(+) + NADH(2-) + NH4(+) + (-)-3-dehydroquinate  (intracellular)
   Genes: MTHE_RS02760 [Mthe_0539]
   KEGG R08569

9. 3-Dehydroquinate hydro-lyase (MNXR55233_i), EC 4.2.1.10
   H2O + 3-Dehydroshikimate <=> (-)-3-dehydroquinate  (intracellular)
   Genes: MTHE_RS02765 [Mthe_0540] or MetaCyc_GHKI_553_MONOMER
   KEGG R03084

10. 2-Dehydro-3-deoxy-D-arabino-heptonate 7-phosphate phosphate-lyase (cyclyzing) (MNXR1594_i), EC 4.2.3.4, 4.6.1.3
   (-)-3-dehydroquinate + phosphate <=> 7-phospho-2-dehydro-3-deoxy-D-arabino-heptonate  (intracellular)
   Genes: MetaCyc_GHKI_552_MONOMER
   KEGG R03083

11. L-phenylalanine:NAD+ oxidoreductase (deaminating) (MNXR7121_i), EC 1.4.1.20, 1.4.1.9
   H2O + NAD(+) + L-phenylalanine <=> H(+) + NADH(2-) + NH4(+) + keto-phenylpyruvate  (intracellular)
   Genes: hisC [Mthe_0312] or MTHE_RS02775 [Mthe_0542] or MTHE_RS06820 [Mthe_1308]
   KEGG R00688

12. chorismate pyruvate-lyase (amino-accepting; anthranilate-forming) (MNXR729_i), EC 4.1.3.27
   H(+) + anthranilate + H2O + pyruvate <=> NH4(+) + chorismate(2-)  (intracellular)
   Genes: trpE [Mthe_1541]
   KEGG R00985

13. 5-O-(1-Carboxyvinyl)-3-phosphoshikimate phosphate-lyase (chorismate-forming) (MNXR1160_i), EC 4.2.3.5
   chorismate(2-) + phosphate <=> 5-O-(1-carboxylatovinyl)-3-phosphonatoshikimate  (intracellular)
   Genes: aroC [Mthe_0161] or MetaCyc_GHKI_167_MONOMER
   KEGG R01714

14. Phosphoenolpyruvate:3-phosphoshikimate 5-O-(1-carboxyvinyl)-transferase (MNXR4464_i), EC 2.5.1.19
   3-phosphoshikimate + phosphoenolpyruvate <=> 5-O-(1-carboxylatovinyl)-3-phosphonatoshikimate + phosphate  (intracellular)
   Genes: aroA [Mthe_1029] or MetaCyc_GHKI_1062_MONOMER
   KEGG R03460

15. Chorismate pyruvate-lyase (amino-accepting) (MNXR32743_i), EC 4.1.3.27
   H(+) + anthranilate + pyruvate + L-glutamate <=> chorismate(2-) + L-glutamine zwitterion  (intracellular)
   Genes: trpE [Mthe_1541] or MetaCyc_GHKI_1590_MONOMER
   KEGG R00986

16. Chorismate pyruvatemutase (MNXR1159_i), EC 5.4.99.5
   chorismate(2-) <=> prephenate  (intracellular)
   Genes: MTHE_RS07055 [Mthe_1353] or MetaCyc_GHKI_1392_MONOMER
   KEGG R01715

17. prephenate hydro-lyase (decarboxylating; phenylpyruvate-forming) (MNXR4404_i), EC 1.3.1.12, 4.2.1.51, 4.2.1.91
   H(+) + prephenate <=> CO(2) + H2O + keto-phenylpyruvate  (intracellular)
   Genes: pheA [Mthe_0937] or MetaCyc_GHKI_967_MONOMER
   KEGG R01373

18. 1-(2-Carboxyphenylamino)-1-deoxy-D-ribulose-5-phosphate carboxy-lyase(cyclizing) (MNXR3091_i), EC 4.1.1.48
   H(+) + 1-(2-carboxylatophenylamino)-1-deoxy-D-ribulose 5-phosphate(3-) <=> CO(2) + H2O + (1S,2R)-1-C-(indol-3-yl)glycerol 3-phosphate(2-)  (intracellular)
   Genes: MTHE_RS08090 [Mthe_1543] or MetaCyc_GHKI_1592_MONOMER
   KEGG R03508

19. L-serine hydro-lyase [adding 1-C-(indol-3-yl)glycerol 3-phosphate; L-tryptophan and glyceraldehyde-3-phosphate-forming] (MNXR5139_i), EC 4.2.1.20
   H2O + D-glyceraldehyde 3-phosphate + L-tryptophan zwitterion <=> L-serine + (1S,2R)-1-C-(indol-3-yl)glycerol 3-phosphate(2-)  (intracellular)
   Genes: trpA [Mthe_0192] or trpB [Mthe_0193] or MTHE_RS06660 [Mthe_1277] or MetaCyc_GHKI_198_MONOMER or MetaCyc_GHKI_199_MONOMER or MetaCyc_GHKI_1315_MONOMER
   KEGG R02722

20. (1S,2R)-1-C-(indol-3-yl)glycerol 3-phosphate D-glyceraldehyde-3-phosphate-lyase (MNXR5141_i), EC 4.1.2.8, 4.2.1.20
   indole + D-glyceraldehyde 3-phosphate <=> (1S,2R)-1-C-(indol-3-yl)glycerol 3-phosphate(2-)  (intracellular)
   Genes: trpA [Mthe_0192] or MetaCyc_GHKI_198_MONOMER or MetaCyc_GHKI_199_MONOMER or MetaCyc_GHKI_1315_MONOMER
   KEGG R02340

21. L-serine hydro-lyase (adding indole; L-tryptophan-forming) (MNXR5140_i), EC 4.2.1.122, 4.2.1.20
   H2O + L-tryptophan zwitterion <=> indole + L-serine  (intracellular)
   Genes: trpB [Mthe_0193] or MTHE_RS06660 [Mthe_1277] or trpA [Mthe_0192] or MetaCyc_GHKI_198_MONOMER or MetaCyc_GHKI_199_MONOMER or MetaCyc_GHKI_1315_MONOMER
   KEGG R00674

22. L-arogenate hydro-lyase (decarboxylating; L-phenylalanine-forming) (MNXR8552_i), EC 4.2.1.51, 4.2.1.91
   H(+) + L-arogenate(1-) <=> CO(2) + H2O + L-phenylalanine  (intracellular)
   Genes: pheA [Mthe_0937]
   KEGG R00691

23. L-Phenylalanine:2-oxoglutarate aminotransferase (MNXR32168_i), EC 2.6.1.1, 2.6.1.24, 2.6.1.42, 2.6.1.5, 2.6.1.57, 2.6.1.58, 2.6.1.60, 2.6.1.7, 2.6.1.9
   2-oxoglutarate + L-phenylalanine <=> keto-phenylpyruvate + L-glutamate  (intracellular)
   Genes: hisC [Mthe_0312] or MTHE_RS02775 [Mthe_0542] or MTHE_RS06820 [Mthe_1308] or MetaCyc_GHKI_1347_MONOMER
   KEGG R00694

24. L-Phenylalanine:oxygen oxidoreductase (deaminating) (MNXR10200_i), EC 1.4.3.2
   H2O + dioxygen + L-phenylalanine <=> NH4(+) + keto-phenylpyruvate + hydrogen peroxide  (intracellular)
   Genes: hisC [Mthe_0312] or MTHE_RS02775 [Mthe_0542] or MTHE_RS06820 [Mthe_1308]
   KEGG R00689

25. L-Tyrosine:oxygen oxidoreductase (deaminating) (MNXR14134_i), EC 1.4.3.2
   H(+) + H2O + dioxygen + L-tyrosine zwitterion <=> H(+) + NH4(+) + 3-(4-hydroxyphenyl)pyruvate + hydrogen peroxide  (intracellular)
   Genes: hisC [Mthe_0312] or MTHE_RS02775 [Mthe_0542] or MTHE_RS06820 [Mthe_1308]
   KEGG R00729

26. L-tyrosine:pyruvate aminotransferase (MNXR18726_i), EC 2.6.1.58
   pyruvate + L-tyrosine zwitterion <=> 3-(4-hydroxyphenyl)pyruvate + L-alanine zwitterion  (intracellular)
   Genes: hisC [Mthe_0312] or MTHE_RS02775 [Mthe_0542] or MTHE_RS06820 [Mthe_1308]
   KEGG R09254

27. L-phenylalanine:pyruvate aminotransferase (MNXR8072_i), EC 2.6.1.58
   pyruvate + L-phenylalanine <=> keto-phenylpyruvate + L-alanine zwitterion  (intracellular)
   Genes: hisC [Mthe_0312] or MTHE_RS02775 [Mthe_0542] or MTHE_RS06820 [Mthe_1308]
   KEGG R00692

28. N-(5-Phospho-D-ribosyl)anthranilate:pyrophosphate phosphoribosyl-transferase (MNXR55047_i), EC 2.4.2.18
   anthranilate + 5-phosphoribosyl diphosphate <=> diphosphate(3-) + N-(5-phosphonato-beta-D-ribosyl)anthranilate  (intracellular)
   Genes: trpD [Mthe_1539] or MetaCyc_GHKI_1588_MONOMER
   KEGG R01073

29. N-(5-Phospho-beta-D-ribosyl)anthranilate ketol-isomerase (MNXR4422_i), EC 5.3.1.24
   N-(5-phosphonato-beta-D-ribosyl)anthranilate <=> 1-(2-carboxylatophenylamino)-1-deoxy-D-ribulose 5-phosphate(3-)  (intracellular)
   Genes: MTHE_RS08075 [Mthe_1540] or MetaCyc_GHKI_1589_MONOMER
   KEGG R03509

30. R08568 (MNXR18223_i), EC 2.2.1.10
   2-amino-2,3,7-trideoxy-D-lyxo-hept-6-ulosonate + 2,3-dioxopropyl phosphate <=> 1-deoxy-D-threo-hexo-2,5-diulose 6-phosphate + L-aspartate 4-semialdehyde  (intracellular)
   Genes: MTHE_RS02715 [Mthe_0532] or MTHE_RS03165 [Mthe_0617]
   KEGG R08568

31. 6-deoxy-5-ketofructose 1-phosphate synthase (MNXR26828_i), EC 2.2.1.11
   methylglyoxal + D-fructofuranose 1-phosphate(2-) <=> 1-deoxy-D-threo-hexo-2,5-diulose 6-phosphate + D-glyceraldehyde  (intracellular)
   Genes: MTHE_RS01935 [Mthe_0380]
   KEGG R10050

32. 2-oxopropanal:D-fructose 1,6-bisphosphate glycerone-phosphotransferase (MNXR20817_i), EC 2.2.1.11
   methylglyoxal + D-fructofuranose 1,6-bisphosphate(4-) <=> 1-deoxy-D-threo-hexo-2,5-diulose 6-phosphate + D-glyceraldehyde 3-phosphate  (intracellular)
   Genes: MTHE_RS01935 [Mthe_0380]
   KEGG R10049